Protein biosynthesis > ribosome biogenesis > large ribosomal subunit (LSU) > LSU processome > pre-60S ribosomal subunit nuclear export > export factor (NMD3)
Coffea canephora, MapMan bin assignment (PLAZA 5.0)

Identifier: 17.1.2.2.2.5
Parent bin: Protein biosynthesis > ribosome biogenesis > large ribosomal subunit (LSU) > LSU processome > pre-60S ribosomal subunit nuclear export

Genes assigned to this bin (1):
- Cc07_g13040
